N(7)-methylguanine-tRNA biosynthesis in Terrihabitans soli

Class: tRNA modification. Proteins placed by automatic annotation (unreviewed entries).

Member: tRNA (guanine(46)-N(7))-methyltransferase (EC 2.1.1.33). Genes: trmB (IZ6_00220, A0A6S6QMZ3)
  guanosine(46) in tRNA + S-adenosyl-L-methionine = N(7)-methylguanosine(46) in tRNA + S-adenosyl-L-homocysteine [RHEA:42708]
